Thymidylate biosynthesis in Variovorax paradoxus B4

Genome GCF_000463015.1 (Betaproteobacteria); 5 of 7 orthologous groups present.

- NrdD, Anaerobic ribonucleoside-triphosphate reductase (COG1328; EC 1.1.98.6): VAPA_RS04985 (WP_021005673.1, 971 aa)
  a ribonucleoside 5'-triphosphate + formate + H(+) = a 2'-deoxyribonucleoside 5'-triphosphate + CO2 + H2O
- Dcd, dCTP deaminase (COG0717; EC 3.5.4.13): VAPA_RS19735 (WP_018905384.1, 188 aa)
  dCTP + H2O + H(+) = dUTP + NH4(+)
- Dut, dUTP pyrophosphatase (dUTPase) (COG0756; EC 3.6.1.23): VAPA_RS17490 (WP_021008098.1, 148 aa)
  dUTP + H2O = dUMP + diphosphate + H(+)
- ThyA, Thymidylate synthase (COG0207; EC 2.1.1.45): VAPA_RS08650 (WP_041946051.1, 280 aa)
  dUMP + (6R)-5,10-methylene-5,6,7,8-tetrahydrofolate = 7,8-dihydrofolate + dTMP
- Tmk, Thymidylate kinase (COG0125; EC 2.7.4.9): VAPA_RS13270 (WP_021007288.1, 219 aa)
  dTMP + ATP = dTDP + ADP
Not found in this genome: Dut2 (COG4508), ThyX (COG1351)
